One subsystem of EMBL GEMs Lactobacillus collinoides DSM 20515 JCM 1123, a genome-scale metabolic model of Lactobacillus collinoides DSM 20515 JCM 1123: 4 reactions and 1 gene.
The model file names no subsystems; reactions are grouped by the subsystem or pathway that their identifiers have in BiGG, VMH, KEGG or MetaCyc, so a group may be only a fragment of its pathway.

1. D-alanine-D-alanine dipeptidase, EC 3.4.13.22
   D-Alanyl-D-alanine + H2O → 2 D-Alanine  (cytosol)
   Genes: WP_054761603.1

2. Murein lytic transglycosylase (murein4p4p) (periplasm)
   Two linked disacharide tetrapeptide murein units (uncrosslinked, middle of chain) → 2 N-Acetyl-D-glucosamine(anhydrous)N-Acetylmuramyl-tetrapeptide  (periplasm)

3. N-Acetyl-D-glucosamine(anhydrous)N-Acetylmuramyl-tetrapeptide amidase (periplasm)
   N-Acetyl-D-glucosamine(anhydrous)N-Acetylmuramyl-tetrapeptide + H2O → L-alanine-D-glutamate-meso-2,6-diaminoheptanedioate-D-alanine + N-Acetyl-D-glucosamine(anhydrous)N-Acetylmuramic acid  (periplasm)

4. Tetrapeptide L,D-carboxypeptidase (periplasm)
   L-alanine-D-glutamate-meso-2,6-diaminoheptanedioate-D-alanine + H2O → L-alanine-D-glutamate-meso-2,6-diaminoheptanedioate + D-Alanine  (periplasm)

Subsystem: Murein Recycling